Pathway: Cysteine and methionine metabolism - Acetobacter aceti
KEGG pathway aace00270
Organism: Acetobacter aceti (Prokaryotes > Bacteria > Alphaproteobacteria > Acetobacter)
Projected from a reference pathway through KEGG orthologs, so not all of it need apply to this organism.
Class: Metabolism > Amino acid metabolism

Cysteine and methionine are sulfur-containing amino acids. Cysteine is synthesized from serine through different pathways in different organism groups. In bacteria and plants, cysteine is converted from serine (via acetylserine) by transfer of hydrogen sulfide. In animals, methionine-derived homocysteine is used as sulfur source and its condensation product with serine (cystathionine) is converted to cysteine. Cysteine is metabolized to pyruvate in multiple routes. Methionine is an essential amino acid, which animals cannot synthesize. In bacteria and plants, methionine is synthesized from aspartate. S-Adenosylmethionine (SAM), synthesized from methionine and ATP, is a methyl group donor in many important transfer reactions including DNA methylation for regulation of gene expression. SAM may also be used to regenerate methionine in the methionine salvage pathway.

## Cysteine biosynthesis, serine => cysteine (module M00021, complete in this genome)
1) L-Serine <=> O-Acetyl-L-serine. L-Serine + Acetyl-CoA <=> O-Acetyl-L-serine + CoA (R00586, EC 2.3.1.30). Catalysed by serine O-acetyltransferase: A0U92_05930, A0U92_08885.
2) O-Acetyl-L-serine + Hydrogen sulfide => L-Cysteine. O-Acetyl-L-serine + Hydrogen sulfide <=> L-Cysteine + Acetate (R00897, EC 2.5.1.47). Catalysed by cysteine synthase: A0U92_09300, A0U92_08040.

## Methionine salvage pathway (module M00034, partly present)
1) L-Methionine => S-Adenosyl-L-methionine. Orthophosphate + Diphosphate + S-Adenosyl-L-methionine <=> ATP + L-Methionine + H2O (R00177, EC 2.5.1.6). Catalysed by S-adenosylmethionine synthetase: A0U92_04145.
2) S-Adenosyl-L-methionine => S-Adenosylmethioninamine. S-Adenosyl-L-methionine + H+ <=> S-Adenosylmethioninamine + CO2 (R00178, EC 4.1.1.50). Catalysed by S-adenosylmethionine decarboxylase: A0U92_12390.
3) S-Adenosylmethioninamine => 5'-Methylthioadenosine. S-Adenosylmethioninamine + Putrescine <=> 5'-Methylthioadenosine + Spermidine (R01920, EC 2.5.1.16). Catalysed by spermidine synthase: A0U92_12385.
4) 5'-Methylthioadenosine => 5-Methylthio-D-ribose. Reaction R01401. No gene is listed for this step.
5) 5-Methylthio-D-ribose => S-Methyl-5-thio-D-ribose 1-phosphate. ATP + 5-Methylthio-D-ribose <=> ADP + S-Methyl-5-thio-D-ribose 1-phosphate (R04143, EC 2.7.1.100). Catalysed by 5-methylthioribose kinase: A0U92_11290.
  Alternative to steps 4-5: 5'-Methylthioadenosine => S-Methyl-5-thio-D-ribose 1-phosphate. 5'-Methylthioadenosine + Orthophosphate <=> Adenine + S-Methyl-5-thio-D-ribose 1-phosphate (R01402, EC 2.4.2.28). Catalysed by 5'-methylthioadenosine phosphorylase: A0U92_00365; purine-nucleoside/S-methyl-5'-thioadenosine phosphorylase / adenosine deaminase: A0U92_12305.
6) S-Methyl-5-thio-D-ribose 1-phosphate <=> S-Methyl-5-thio-D-ribulose 1-phosphate (R04420, EC 5.3.1.23). Catalysed by methylthioribose-1-phosphate isomerase: A0U92_08025.
7) S-Methyl-5-thio-D-ribulose 1-phosphate => 2,3-Diketo-5-methylthiopentyl-1-phosphate. S-Methyl-5-thio-D-ribulose 1-phosphate <=> 2,3-Diketo-5-methylthiopentyl-1-phosphate + H2O (R07392, EC 4.2.1.109). Catalysed by methylthioribulose-1-phosphate dehydratase: A0U92_00770.
8) 2,3-Diketo-5-methylthiopentyl-1-phosphate => 2-Hydroxy-3-keto-5-methylthiopentenyl-1-phosphate. Reaction R07393. No gene is listed for this step.
9) 2-Hydroxy-3-keto-5-methylthiopentenyl-1-phosphate => 1,2-Dihydroxy-5-(methylthio)pent-1-en-3-one. Reaction R07394. No gene is listed for this step.
  Alternative to steps 8-9: 2,3-Diketo-5-methylthiopentyl-1-phosphate => 1,2-Dihydroxy-5-(methylthio)pent-1-en-3-one. 2,3-Diketo-5-methylthiopentyl-1-phosphate + H2O <=> 1,2-Dihydroxy-5-(methylthio)pent-1-en-3-one + Orthophosphate (R07395, EC 3.1.3.77). Catalysed by enolase-phosphatase E1: A0U92_00760.
10) 1,2-Dihydroxy-5-(methylthio)pent-1-en-3-one => 4-Methylthio-2-oxobutanoic acid. 1,2-Dihydroxy-5-(methylthio)pent-1-en-3-one + Oxygen <=> 4-Methylthio-2-oxobutanoic acid + Formate (R07364, EC 1.13.11.54). Catalysed by 1,2-dihydroxy-3-keto-5-methylthiopentene dioxygenase: A0U92_00765.
11) 4-Methylthio-2-oxobutanoic acid => L-Methionine. Reaction R07396 or R12507. No gene is listed for this step.

## Methionine biosynthesis, aspartate => homoserine => methionine (module M00017, partly present)
1) L-Aspartate => 4-Phospho-L-aspartate. ATP + L-Aspartate <=> ADP + 4-Phospho-L-aspartate (R00480, EC 2.7.2.4). Catalysed by aspartate kinase: A0U92_05280.
2) 4-Phospho-L-aspartate => L-Aspartate 4-semialdehyde. L-Aspartate 4-semialdehyde + Orthophosphate + NADP+ <=> 4-Phospho-L-aspartate + NADPH + H+ (R02291, EC 1.2.1.11). Catalysed by aspartate-semialdehyde dehydrogenase: A0U92_13405.
3) L-Aspartate 4-semialdehyde <=> L-Homoserine. L-Homoserine + NAD+ <=> L-Aspartate 4-semialdehyde + NADH + H+ (R01773, EC 1.1.1.3). Catalysed by homoserine dehydrogenase: A0U92_07680. Alternatively: L-Homoserine + NADP+ <=> L-Aspartate 4-semialdehyde + NADPH + H+ (R01775, EC 1.1.1.3). Catalysed by homoserine dehydrogenase: A0U92_07680.
4) L-Homoserine <=> O-Succinyl-L-homoserine. Succinyl-CoA + L-Homoserine <=> CoA + O-Succinyl-L-homoserine (R01777, EC 2.3.1.46). Catalysed by homoserine O-acetyltransferase/O-succinyltransferase: metX (A0U92_16770).
5) O-Succinyl-L-homoserine => L-Cystathionine. Reaction R03260. No gene is listed for this step.
6) From the product of step 3: L-Homoserine => O-Phospho-L-homoserine. Reaction R01771. No gene is listed for this step.
7) O-Phospho-L-homoserine => L-Cystathionine. Reaction R13363. No gene is listed for this step.
8) L-Cystathionine => L-Homocysteine. L-Cystathionine + H2O <=> L-Homocysteine + Ammonia + Pyruvate (R01286, EC 4.4.1.13). Catalysed by cysteine-S-conjugate beta-lyase: A0U92_00410.
9) L-Homocysteine => L-Methionine. 5-Methyltetrahydrofolate + L-Homocysteine <=> Tetrahydrofolate + L-Methionine (R00946, EC 2.1.1.13). Catalysed by 5-methyltetrahydrofolate--homocysteine methyltransferase: A0U92_14175. Alternatively: 5-Methyltetrahydropteroyltri-L-glutamate + L-Homocysteine <=> Tetrahydropteroyltri-L-glutamate + L-Methionine (R04405, EC 2.1.1.14). Catalysed by 5-methyltetrahydropteroyltriglutamate--homocysteine methyltransferase: A0U92_01045.

## Methionine degradation (module M00035, partly present)
1) L-Methionine => S-Adenosyl-L-methionine. Reaction R00177 (A0U92_04145), as in step 1 of module M00034.
2) S-Adenosyl-L-methionine => S-Adenosyl-L-homocysteine. S-Adenosyl-L-methionine + DNA cytosine <=> S-Adenosyl-L-homocysteine + 5-Methylcytosine in DNA (R04858, EC 2.1.1.37). Catalysed by DNA (cytosine-5)-methyltransferase 1: A0U92_12550, A0U92_12580.
3) S-Adenosyl-L-homocysteine => L-Homocysteine. S-Adenosyl-L-homocysteine + H2O <=> Adenosine + L-Homocysteine (R00192, EC 3.13.2.1). Catalysed by adenosylhomocysteinase: A0U92_00110.
4) L-Serine + L-Homocysteine => L-Cystathionine. Reaction R01290. No gene is listed for this step.

## Further reactions
  1,2-Dihydroxy-5-(methylthio)pent-1-en-3-one => 3-(Methylthio)propanoate. 1,2-Dihydroxy-5-(methylthio)pent-1-en-3-one + Oxygen <=> 3-(Methylthio)propanoate + Formate + CO (R07363, EC 1.13.11.53). Catalysed by 1,2-dihydroxy-3-keto-5-methylthiopentene dioxygenase: A0U92_00765.
  L-Homoserine => O-Acetyl-L-homoserine. Acetyl-CoA + L-Homoserine <=> CoA + O-Acetyl-L-homoserine (R01776, EC 2.3.1.31). Catalysed by homoserine O-acetyltransferase/O-succinyltransferase: metX.
  2-Oxobutanoate <=> (S)-2-Aminobutanoate. (S)-2-Aminobutanoate + 2-Oxoglutarate <=> 2-Oxobutanoate + L-Glutamate (R10991, EC 2.6.1.42). Catalysed by branched-chain amino acid aminotransferase: A0U92_08540.
  (S)-2-Aminobutanoate => gamma-L-Glutamyl-L-2-aminobutyrate. ATP + L-Glutamate + (S)-2-Aminobutanoate <=> ADP + Orthophosphate + gamma-L-Glutamyl-L-2-aminobutyrate (R10993, EC 6.3.2.2). Catalysed by glutamate---cysteine ligase: A0U92_13210.
  gamma-L-Glutamyl-L-2-aminobutyrate => Ophthalmate. ATP + gamma-L-Glutamyl-L-2-aminobutyrate + Glycine <=> ADP + Orthophosphate + Ophthalmate (R10994, EC 6.3.2.3). Catalysed by glutathione synthase: A0U92_11820.
  O-Succinyl-L-homoserine => L-Homocysteine. O-Succinyl-L-homoserine + Hydrogen sulfide <=> L-Homocysteine + Succinate (R01288, EC 2.5.1.-). Catalysed by O-succinylhomoserine sulfhydrylase: A0U92_09260.
  L-Cysteine <=> Pyruvate. L-Cysteine + H2O <=> Hydrogen sulfide + Pyruvate + Ammonia (R00782, EC 4.4.1.13). Catalysed by cysteine-S-conjugate beta-lyase: A0U92_00410.
  3-Sulfino-L-alanine <=> L-Alanine + Sulfur dioxide (R00863, EC 4.1.1.12). Catalysed by aspartate 4-decarboxylase: A0U92_00615.
  3-Sulfino-L-alanine => 3-Sulfinylpyruvate. 3-Sulfino-L-alanine + 2-Oxoglutarate <=> 3-Sulfinylpyruvate + L-Glutamate (R02619, EC 2.6.1.1). Catalysed by aspartate aminotransferase: A0U92_09745, A0U92_09750.
  Mercaptopyruvate => Pyruvate. Mercaptopyruvate + Thioredoxin <=> Hydrogen sulfide + Pyruvate + Thioredoxin disulfide (R03105, EC 2.8.1.2). Catalysed by thiosulfate/3-mercaptopyruvate sulfurtransferase: A0U92_00405.
  L-Cysteine <=> Mercaptopyruvate. L-Cysteine + 2-Oxoglutarate <=> Mercaptopyruvate + Glutamate (R00896, EC 2.6.1.1). Catalysed by aspartate aminotransferase: A0U92_09745, A0U92_09750.
  L-Cysteate <=> 3-Sulfopyruvate. L-Cysteate + 2-Oxoglutarate <=> 3-Sulfopyruvate + L-Glutamate (R02433, EC 2.6.1.1). Catalysed by aspartate aminotransferase: A0U92_09745, A0U92_09750.
  L-Cystine => Thiocysteine. L-Cystine + H2O <=> Pyruvate + Ammonia + Thiocysteine (R02408, EC 4.4.1.13). Catalysed by cysteine-S-conjugate beta-lyase: A0U92_00410.
  L-Serine => Dehydroalanine. L-Serine <=> Dehydroalanine + H2O (R00590, EC 4.3.1.17). Catalysed by L-serine dehydratase: A0U92_04490.
  O-Phospho-L-serine <=> 3-Phosphonooxypyruvate. O-Phospho-L-serine + 2-Oxoglutarate <=> 3-Phosphonooxypyruvate + L-Glutamate (R04173, EC 2.6.1.52). Catalysed by phosphoserine aminotransferase: A0U92_08050.
  3-Phosphonooxypyruvate <=> 3-Phospho-D-glycerate. 3-Phospho-D-glycerate + NAD+ <=> 3-Phosphonooxypyruvate + NADH + H+ (R01513, EC 1.1.1.95). Catalysed by D-3-phosphoglycerate dehydrogenase / 2-oxoglutarate reductase: A0U92_14745, A0U92_06845.
  O-Phospho-L-serine => L-Cysteine. O-Phospho-L-serine + Hydrogen sulfide <=> L-Cysteine + Orthophosphate (R07274, EC 2.5.1.47). Catalysed by cysteine synthase: A0U92_09300, A0U92_08040.

## Modules complete in this genome
  Cysteine biosynthesis, serine => cysteine (M00021)
